Pathway: Pinene, camphor and geraniol degradation - Chelativorans sp. AA-79
KEGG pathway chea00907
Organism: Chelativorans sp. AA-79 (Prokaryotes > Bacteria > Alphaproteobacteria > Chelativorans)
Projected from a reference pathway through KEGG orthologs, so not all of it need apply to this organism.
Class: Metabolism > Metabolism of terpenoids and polyketides

## Reactions
  (2E)-5-Methylhexa-2,4-dienoyl-CoA => 3-Hydroxy-5-methylhex-4-enoyl-CoA. (2E)-5-Methylhexa-2,4-dienoyl-CoA + H2O <=> 3-Hydroxy-5-methylhex-4-enoyl-CoA (R08093, EC 4.2.1.17). Catalysed by enoyl-CoA hydratase: PVE73_25860; 3-hydroxyacyl-CoA dehydrogenase / enoyl-CoA hydratase / 3-hydroxybutyryl-CoA epimerase: PVE73_10995, PVE73_24100.
  3-Hydroxy-5-methylhex-4-enoyl-CoA => 5-Methyl-3-oxo-4-hexenoyl-CoA. 3-Hydroxy-5-methylhex-4-enoyl-CoA + NAD+ <=> 5-Methyl-3-oxo-4-hexenoyl-CoA + NADH + H+ (R08094, EC 1.1.1.35). Catalysed by 3-hydroxyacyl-CoA dehydrogenase / enoyl-CoA hydratase / 3-hydroxybutyryl-CoA epimerase: PVE73_10995, PVE73_24100.
  cis-2-Methyl-5-isopropylhexa-2,5-dienoyl-CoA => 3-Hydroxy-2,6-dimethyl-5-methylene-heptanoyl-CoA. cis-2-Methyl-5-isopropylhexa-2,5-dienoyl-CoA + H2O <=> 3-Hydroxy-2,6-dimethyl-5-methylene-heptanoyl-CoA (R06411, EC 4.2.1.17). Catalysed by enoyl-CoA hydratase: PVE73_25860; 3-hydroxyacyl-CoA dehydrogenase / enoyl-CoA hydratase / 3-hydroxybutyryl-CoA epimerase: PVE73_10995, PVE73_24100.
  trans-2-Methyl-5-isopropylhexa-2,5-dienoyl-CoA => 3-Hydroxy-2,6-dimethyl-5-methylene-heptanoyl-CoA. trans-2-Methyl-5-isopropylhexa-2,5-dienoyl-CoA + H2O <=> 3-Hydroxy-2,6-dimethyl-5-methylene-heptanoyl-CoA (R06412, EC 4.2.1.17). Catalysed by enoyl-CoA hydratase: PVE73_25860; 3-hydroxyacyl-CoA dehydrogenase / enoyl-CoA hydratase / 3-hydroxybutyryl-CoA epimerase: PVE73_10995, PVE73_24100.
  Links (R)-(+)-Citronellal and Citronellate. (R)-(+)-Citronellal + NAD+ + H2O <=> Citronellate + NADH + H+ (R08087, EC 1.2.1.-). Catalysed by citronellol/citronellal dehydrogenase: PVE73_10055.
  Links (S)-(-)-Citronellal and Citronellate. (S)-(-)-Citronellal + NAD+ + H2O <=> Citronellate + NADH + H+ (R08096, EC 1.2.1.-). Catalysed by citronellol/citronellal dehydrogenase: PVE73_10055.
  Links beta-Citronellol and (R)-(+)-Citronellal. beta-Citronellol + NAD+ <=> (R)-(+)-Citronellal + NADH + H+ (R10125, EC 1.1.1.-). Catalysed by citronellol/citronellal dehydrogenase: PVE73_10055.
  Links (-)-Citronellol and (S)-(-)-Citronellal. (-)-Citronellol + NAD+ <=> (S)-(-)-Citronellal + NADH + H+ (R10126, EC 1.1.1.-). Catalysed by citronellol/citronellal dehydrogenase: PVE73_10055.

## Compounds on the reference map, across all species
Acetyl-CoA; 2-Methylpropanoyl-CoA; (+)-Camphor; (-)-Camphor; 3-(4-Methylpent-3-en-1-yl)pent-2-enedioyl-CoA; Geranial; Geraniol; Geranoyl-CoA; alpha-Pinene-oxide; 5-Oxo-1,2-campholide; (+)-Bornane-2,5-dione; 3-Methylcrotonyl-CoA; (+)-exo-5-Hydroxycamphor; (Z)-2-Methyl-5-isopropylhexa-2,5-dienal; 3-Hydroxy-3-(4-methylpent-3-en-1-yl)glutaryl-CoA; [(1R)-2,2,3-Trimethyl-5-oxocyclopent-3-enyl]acetyl-CoA; cis-Citral; (R)-(+)-Citronellal; beta-Citronellol; Nerol; alpha-Pinene; Pinocarvone; (S)-(-)-Citronellal; (-)-Citronellol; Myrtenol; Myrtenal; Myrtenic acid; Pinocarveol; trans-2-Methyl-5-isopropylhexa-2,5-dienal; trans-2-Methyl-5-isopropylhexa-2,5-dienoic acid; cis-2-Methyl-5-isopropylhexa-2,5-dienoic acid; trans-2-Methyl-5-isopropylhexa-2,5-dienoyl-CoA; cis-2-Methyl-5-isopropylhexa-2,5-dienoyl-CoA; 3-Hydroxy-2,6-dimethyl-5-methylene-heptanoyl-CoA; 2,6-Dimethyl-5-methylene-3-oxo-heptanoyl-CoA; 3-Isopropylbut-3-enoyl-CoA; 3-Isopropyl-3-butenoic acid; Geranic acid; Citronellate; Citronellyl-CoA; trans-Geranyl-CoA; 7-Methyl-3-oxo-6-octenoyl-CoA; (2E)-5-Methylhexa-2,4-dienoyl-CoA; 3-Hydroxy-5-methylhex-4-enoyl-CoA; 5-Methylhex-4-enoyl-CoA; 5-Methyl-3-oxo-4-hexenoyl-CoA; [(1R)-2,2,3-Trimethyl-5-oxocyclopent-3-enyl]acetate; Bornane-2,6-dione; [(2R)-3,3,4-Trimethyl-6-oxo-3,6-dihydro-1H-pyran-2-yl]acetyl-CoA; (+)-6-exo-Hydroxycamphor; (+)-6-endo-Hydroxycamphor; [(1S)-4-Hydroxy-2,2,3-trimethylcyclopent-3-enyl]acetate; (-)-Bornane-2,5-dione; (-)-5-Oxo-1,2-campholide; (-)-3-exo-Hydroxycamphor

## Related pathways
  Valine, leucine and isoleucine degradation
